# Streptomycin biosynthesis - Pseudobacter ginsenosidimutans
KEGG pathway pgo00521
Organism: Pseudobacter ginsenosidimutans (Prokaryotes > Bacteria > Bacteroidota > Pseudobacter)
Genes are placed on KEGG's reference pathway by orthology. The organism may not use every step.
Class: Metabolism > Biosynthesis of other secondary metabolites

dTDP-L-Rha biosynthesis, Glc-1P => dTDP-L-Rha (module M00793, complete in this genome):
Step 1: D-Glucose 1-phosphate => dTDP-glucose. dTTP + D-Glucose 1-phosphate <=> Diphosphate + dTDP-glucose (R02328, EC 2.7.7.24). Catalysed by glucose-1-phosphate thymidylyltransferase: rfbA (FSB84_04030), FSB84_12095.
Step 2: dTDP-glucose => dTDP-4-oxo-6-deoxy-D-glucose. dTDP-glucose <=> dTDP-4-oxo-6-deoxy-D-glucose + H2O (R06513, EC 4.2.1.46). Catalysed by dTDP-glucose 4,6-dehydratase: rfbB (FSB84_00925), FSB84_00935.
Step 3: dTDP-4-oxo-6-deoxy-D-glucose <=> dTDP-4-dehydro-beta-L-rhamnose (R06514, EC 5.1.3.13). Catalysed by dTDP-4-dehydrorhamnose 3,5-epimerase: rfbC (FSB84_00920), rfbC (FSB84_20065).
Step 4: dTDP-4-dehydro-beta-L-rhamnose => dTDP-L-rhamnose. dTDP-L-rhamnose + NADP+ <=> dTDP-4-dehydro-beta-L-rhamnose + NADPH + H+ (R02777, EC 1.1.1.133). Catalysed by dTDP-4-dehydrorhamnose reductase: rfbD (FSB84_00915), FSB84_28035.

Further reactions:
D-Glucose 1-phosphate <=> D-Glucose 6-phosphate (R08639, EC 5.4.2.2). Catalysed by phosphoglucomutase: FSB84_22225.
1D-myo-Inositol 3-phosphate => myo-Inositol. 1D-myo-Inositol 3-phosphate + H2O <=> myo-Inositol + Orthophosphate (R01187, EC 3.1.3.25). Catalysed by myo-inositol-1(or 4)-monophosphatase: FSB84_06660.
D-Glucose => D-Glucose 6-phosphate. ATP + D-Glucose <=> ADP + D-Glucose 6-phosphate (R00299, EC 2.7.1.2). Catalysed by glucokinase: glk (FSB84_25670); glucokinase: FSB84_20990, FSB84_21925.

Modules complete in this genome:
dTDP-L-Rha biosynthesis, Glc-1P => dTDP-L-Rha (M00793)
